Organism: Musa acuminata
Source: MapMan bin assignment (PLAZA 5.0)

Component POP1 (4):
Ma02_g03130, Ma02_g03140, Ma02_g16160, Ma02_g16220

Component RPP30/POP2 (2):
Ma07_g10170, Ma10_g26750

Component RPP38/POP3 (1):
Ma08_g15320

Component RPP29/POP4 (1):
Ma04_g19190

Component RPP14/POP5 (1):
Ma11_g03510

Component RPP25/POP6 or RPP20/POP7 (12):
Ma01_g02740, Ma01_g06360, Ma01_g16840, Ma01_g19770, Ma02_g08370, Ma04_g11150, Ma08_g32170, Ma08_g34380, Ma09_g21100, Ma09_g22110, Ma10_g08470, Ma11_g10920

Component RPP21 (1):
Ma01_g02110

MapMan bin: RNA processing > ribonuclease activities > RNA-dependent RNase P complex
Identifier: 16.6.3
Parent bin: RNA processing > ribonuclease activities
Child terms with annotated genes: RNA processing > ribonuclease activities > RNA-dependent RNase P complex > component POP1 (4); RNA processing > ribonuclease activities > RNA-dependent RNase P complex > component RPP30/POP2 (2); RNA processing > ribonuclease activities > RNA-dependent RNase P complex > component RPP38/POP3 (1); RNA processing > ribonuclease activities > RNA-dependent RNase P complex > component RPP29/POP4 (1); RNA processing > ribonuclease activities > RNA-dependent RNase P complex > component RPP14/POP5 (1); RNA processing > ribonuclease activities > RNA-dependent RNase P complex > component RPP25/POP6 or RPP20/POP7 (12); RNA processing > ribonuclease activities > RNA-dependent RNase P complex > component RPP21 (1)
